A KEGG organism pathway
Organism: Pimelobacter simplex (Prokaryotes > Bacteria > Actinomycetota > Pimelobacter)
Genes are placed on KEGG's reference pathway by orthology. The organism may not use every step.

Reaction sequence 1:
1. D-Glucose 1-phosphate => dTDP-glucose. dTTP + D-Glucose 1-phosphate <=> Diphosphate + dTDP-glucose (R02328, EC 2.7.7.24). Catalysed by glucose-1-phosphate thymidylyltransferase: KR76_03305.
2. dTDP-glucose => dTDP-4-oxo-6-deoxy-D-glucose. dTDP-glucose <=> dTDP-4-oxo-6-deoxy-D-glucose + H2O (R06513, EC 4.2.1.46). Catalysed by dTDP-glucose 4,6-dehydratase: KR76_03300.
3. dTDP-4-oxo-6-deoxy-D-glucose <=> dTDP-4-dehydro-beta-L-rhamnose (R06514, EC 5.1.3.13). Catalysed by dTDP-4-dehydrorhamnose 3,5-epimerase/reductase: KR76_03295.
4. dTDP-4-dehydro-beta-L-rhamnose => dTDP-L-rhamnose. dTDP-L-rhamnose + NADP+ <=> dTDP-4-dehydro-beta-L-rhamnose + NADPH + H+ (R02777, EC 1.1.1.133). Catalysed by dTDP-4-dehydrorhamnose 3,5-epimerase/reductase: KR76_03295.

Name of this pathway: Polyketide sugar unit biosynthesis - Pimelobacter simplex
KEGG pathway psim00523
Class: Metabolism > Metabolism of terpenoids and polyketides

Modules complete in this genome:
* dTDP-L-Rha biosynthesis, Glc-1P => dTDP-L-Rha (M00793)
